Selenocompound metabolism - Gluconobacter frateurii
KEGG pathway gfa00450
Organism: Gluconobacter frateurii (Prokaryotes > Bacteria > Alphaproteobacteria > Gluconobacter)
Genes are placed on KEGG's reference pathway by orthology. The organism may not use every step.
Class: Metabolism > Metabolism of other amino acids

[Reactions]
* L-Selenocysteine => L-Alanine + Hydrogen selenide. L-Selenocysteine + Reduced acceptor <=> Hydrogen selenide + L-Alanine + Acceptor (R03599, EC 4.4.1.16). Catalysed by cysteine desulfurase / selenocysteine lyase: MKW11_00535.
* Selenate => Adenylyl selenate. ATP + Selenate <=> Diphosphate + Adenylyl selenate (R04929, EC 2.7.7.4). Catalysed by bifunctional enzyme CysN/CysC: cysC (MKW11_04995); sulfate adenylyltransferase subunit 2: MKW11_05000.
* L-Selenocystathionine => Selenohomocysteine. L-Selenocystathionine + H2O <=> Selenohomocysteine + Ammonia + Pyruvate (R04941, EC 4.4.1.13). Catalysed by cysteine-S-conjugate beta-lyase: metC (MKW11_00380).
* Selenohomocysteine => L-Selenomethionine. Selenohomocysteine + 5-Methyltetrahydropteroyltri-L-glutamate <=> L-Selenomethionine + Tetrahydropteroyltri-L-glutamate (R09365, EC 2.1.1.13). Catalysed by 5-methyltetrahydrofolate--homocysteine methyltransferase: metH (MKW11_10825).
* L-Selenomethionine => Selenomethionyl-tRNA(Met). ATP + L-Selenomethionine + tRNA(Met) <=> AMP + Diphosphate + Selenomethionyl-tRNA(Met) (R04773, EC 6.1.1.10). Catalysed by methionyl-tRNA synthetase: metG (MKW11_00095).
* Selenite => Hydrogen selenide. Hydrogen selenide + 3 NADP+ + 3 H2O <=> Selenite + 3 NADPH + 5 H+ (R03596, EC 1.8.1.9). Catalysed by thioredoxin reductase (NADPH): trxB (MKW11_00700), MKW11_07235.
* Methylselenic acid => Methaneselenol. 2 NADPH + 2 H+ + Methylselenic acid <=> 2 NADP+ + 2 H2O + Methaneselenol (R09372, EC 1.8.1.9). Catalysed by thioredoxin reductase (NADPH): trxB, MKW11_07235.
